Phospholipid biosynthesis in Candidatus Diapherotrites archaeon

Genome GCA_016699555.1 (Other_Archaea); 3 of 8 orthologous groups present.

- Cls, Phosphatidylserine/phosphatidylglycerophosphate/cardiolipin synthase (COG1502; EC 2.7.8.8): IPJ89_04830 (QQR92447.1, 193 aa)
  a CDP-1,2-diacyl-sn-glycerol + L-serine = a 1,2-diacyl-sn-glycero-3-phospho-L-serine + CMP + H(+)
- PgsA, Phosphatidylglycerophosphate synthase (COG0558; EC 2.7.8.5): IPJ89_04375 (QQR92364.1, 212 aa)
  a CDP-1,2-diacyl-sn-glycerol + sn-glycerol 3-phosphate = a 1,2-diacyl-sn-glycero-3-phospho-(1'-sn-glycero-3'-phosphate) + CMP + H(+)
- PgpB, Membrane-associated phospholipid phosphatase (COG0671; EC 3.1.3.27): IPJ89_02290 (QQR93048.1, 304 aa)
  a 1,2-diacyl-sn-glycero-3-phospho-(1'-sn-glycero-3'-phosphate) + H2O = a 1,2-diacyl-sn-glycero-3-phospho-(1'-sn-glycerol) + phosphate
Not found in this genome: PlsB (COG2937), PlsC (COG0204), CdsA (COG0575), Psd (COG0688), PgpA (COG1267)
